Solute transport > primary active transport > V-type ATPase complex > membrane V0 subcomplex
Glycine max, MapMan bin assignment (MapMan store resource 533)

Identifier: 24.1.1.1
Parent bin: Solute transport > primary active transport > V-type ATPase complex
Child terms with annotated genes: Solute transport > primary active transport > V-type ATPase complex > membrane V0 subcomplex > subunit a (8); Solute transport > primary active transport > V-type ATPase complex > membrane V0 subcomplex > subunit c (12); Solute transport > primary active transport > V-type ATPase complex > membrane V0 subcomplex > subunit d (2); Solute transport > primary active transport > V-type ATPase complex > membrane V0 subcomplex > subunit e (4)

Solute transport > primary active transport > V-type ATPase complex > membrane V0 subcomplex > subunit a (8):
- LOC100810062 (V-type proton ATPase subunit a3)
- glyma.04g027500
- LOC100776037 (V-type proton ATPase subunit a1)
- LOC100800799 (V-type proton ATPase subunit a1)
- glyma.u021500
- LOC100805813 (V-type proton ATPase subunit a3)
- LOC100783125 (V-type proton ATPase subunit a3)
- LOC100793301 (V-type proton ATPase subunit a1)

Solute transport > primary active transport > V-type ATPase complex > membrane V0 subcomplex > subunit c (12):
- LOC100796361 (V-type proton ATPase 16 kDa proteolipid subunit)
- LOC100815182 (V-type proton ATPase 16 kDa proteolipid subunit-like)
- LOC100776231 (V-type proton ATPase 16 kDa proteolipid subunit)
- LOC100779290 (V-type proton ATPase 16 kDa proteolipid subunit)
- LOC100804255 (V-type proton ATPase 16 kDa proteolipid subunit)
- LOC100812380 (V-type proton ATPase 16 kDa proteolipid subunit)
- LOC100787215 (V-type proton ATPase 16 kDa proteolipid subunit)
- LOC100798638 (V-type proton ATPase 16 kDa proteolipid subunit)
- LOC100778175 (V-type proton ATPase subunit c''1)
- LOC100777816 (V-type proton ATPase 16 kDa proteolipid subunit)
- LOC100527177 (uncharacterized LOC100527177)
- LOC100500014 (ATP synthase subunit C superfamily protein)

Solute transport > primary active transport > V-type ATPase complex > membrane V0 subcomplex > subunit d (2):
- LOC100780773 (V-type proton ATPase subunit d2-like)
- LOC100800553 (V-type proton ATPase subunit d2)

Solute transport > primary active transport > V-type ATPase complex > membrane V0 subcomplex > subunit e (4):
LOC100527042 LOC100527598 LOC100781475 LOC100798558
